EMBL GEMs Prevotella falsenii DSM 22864 JCM 15124: Glycerophospholipid metabolism
Organism: Prevotella falsenii DSM 22864 JCM 15124
78 reactions and 6 genes.
The model file names no subsystems; reactions are grouped by the subsystem or pathway that their identifiers have in BiGG, VMH, KEGG or MetaCyc, so a group may be only a fragment of its pathway.

1. 2-acyl-glycerophospho-ethanolamine acyltransferase (n-C16:0) (2AGPEAT160), EC 2.3.1.40
   2-Acyl-sn-glycero-3-phosphoethanolamine (n-C16:0) + ATP + Hexadecanoate (n-C16:0) => AMP + Phosphatidylethanolamine (dihexadecanoyl, n-C16:0) + Diphosphate  (cytosol)
   Genes: WP_024998109.1

2. 2-acyl-glycerophospho-glycerol acyltransferase (n-C16:0) (2AGPGAT160)
   2-Acyl-sn-glycero-3-phosphoglycerol (n-C16:0) + ATP + Hexadecanoate (n-C16:0) => AMP + Phosphatidylglycerol (dihexadecanoyl, n-C16:0) + Diphosphate  (cytosol)
   Genes: WP_024998109.1

3. Aldose reductase (acetol) (ALR4x)
   Acetol + H+ + NADH => (R)-Propane-1,2-diol + NAD+  (cytosol)

4. Lysophospholipase L2 (2-acylglycerophosphotidate, n-C16:1) (LPLIPAL2A161)
   2-hexadec-9-enoyl-sn-glycerol 3-phosphate + H2O => Glycerol 3-phosphate + 2 H+ + Hexadecenoate (n-C16:1)  (cytosol)

5. Glycerol-3-phosphate acyltransferase (C12:0) (G3PAT120), EC 2.3.1.15
   Dodecanoyl-ACP (n-C12:0ACP) + Glycerol 3-phosphate => 1-dodecanoyl-sn-glycerol 3-phosphate + Acyl carrier protein  (cytosol)

6. 1-tetradecanoyl-sn-glycerol 3-phosphate O-acyltransferase (n-C12:0) (AGPAT120), EC 2.3.1.51
   1-dodecanoyl-sn-glycerol 3-phosphate + Dodecanoyl-ACP (n-C12:0ACP) => Acyl carrier protein + 1,2-didodecanoyl-sn-glycerol 3-phosphate  (cytosol)
   Genes: WP_024998996.1

7. CDP-diacylglycerol synthetase (n-C12:0) (DASYN120), EC 2.7.7.41
   CTP + H+ + 1,2-didodecanoyl-sn-glycerol 3-phosphate => CDP-1,2-didodecanoylglycerol + Diphosphate  (cytosol)
   Genes: WP_024998843.1

8. Phosphatidylserine syntase (n-C12:0) (PSSA120), EC 2.7.8.8
   CDP-1,2-didodecanoylglycerol + L-Serine => CMP + H+ + Phosphatidylserine (didodecanoyl, n-C12:0)  (cytosol)
   Genes: WP_036885252.1

9. Phosphatidylserine decarboxylase (n-C12:0) (PSD120), EC 4.1.1.65
   H+ + Phosphatidylserine (didodecanoyl, n-C12:0) => CO2 + Phosphatidylethanolamine (didodecanoyl, n-C12:0)  (cytosol)
   Genes: WP_024999029.1

10. Glycerol-3-phosphate acyltransferase (C14:0) (G3PAT140), EC 2.3.1.15
   Glycerol 3-phosphate + Myristoyl-ACP (n-C14:0ACP) => 1-tetradecanoyl-sn-glycerol 3-phosphate + Acyl carrier protein  (cytosol)

11. 1-tetradecanoyl-sn-glycerol 3-phosphate O-acyltransferase (n-C14:0) (AGPAT140), EC 2.3.1.51
   1-tetradecanoyl-sn-glycerol 3-phosphate + Myristoyl-ACP (n-C14:0ACP) => Acyl carrier protein + 1,2-ditetradecanoyl-sn-glycerol 3-phosphate  (cytosol)
   Genes: WP_024998996.1

12. CDP-diacylglycerol synthetase (n-C14:0) (DASYN140), EC 2.7.7.41
   CTP + H+ + 1,2-ditetradecanoyl-sn-glycerol 3-phosphate => CDP-1,2-ditetradecanoylglycerol + Diphosphate  (cytosol)
   Genes: WP_024998843.1

13. Phosphatidylserine syntase (n-C14:0) (PSSA140)
   CDP-1,2-ditetradecanoylglycerol + L-Serine => CMP + H+ + Phosphatidylserine (ditetradecanoyl, n-C14:0)  (cytosol)
   Genes: WP_036885252.1

14. Phosphatidylserine decarboxylase (n-C14:0) (PSD140)
   H+ + Phosphatidylserine (ditetradecanoyl, n-C14:0) => CO2 + Phosphatidylethanolamine (ditetradecanoyl, n-C14:0)  (cytosol)
   Genes: WP_024999029.1

15. Glycerol-3-phosphate acyltransferase (C14:1) (G3PAT141), EC 2.3.1.15
   Glycerol 3-phosphate + Cis-tetradec-7-enoyl-[acyl-carrier protein] (n-C14:1) => 1-tetradec-7-enoyl-sn-glycerol 3-phosphate + Acyl carrier protein  (cytosol)

16. 1-tetradec-7-enoyl-sn-glycerol 3-phosphate O-acyltransferase (n-C14:1) (AGPAT141), EC 2.3.1.51
   1-tetradec-7-enoyl-sn-glycerol 3-phosphate + Cis-tetradec-7-enoyl-[acyl-carrier protein] (n-C14:1) => Acyl carrier protein + 1,2-ditetradec-7-enoyl-sn-glycerol 3-phosphate  (cytosol)
   Genes: WP_024998996.1

17. CDP-diacylglycerol synthetase (n-C14:1) (DASYN141), EC 2.7.7.41
   CTP + H+ + 1,2-ditetradec-7-enoyl-sn-glycerol 3-phosphate => CDP-1,2-ditetradec-7-enoylglycerol + Diphosphate  (cytosol)
   Genes: WP_024998843.1

18. Phosphatidylserine syntase (n-C14:1) (PSSA141)
   CDP-1,2-ditetradec-7-enoylglycerol + L-Serine => CMP + H+ + Phosphatidylserine (ditetradec-7-enoyl, n-C14:1)  (cytosol)
   Genes: WP_036885252.1

19. Phosphatidylserine decarboxylase (n-C14:1) (PSD141)
   H+ + Phosphatidylserine (ditetradec-7-enoyl, n-C14:1) => CO2 + Phosphatidylethanolamine (ditetradec-7-enoyl, n-C14:1)  (cytosol)
   Genes: WP_024999029.1

20. Glycerol-3-phosphate acyltransferase (C16:0) (G3PAT160), EC 2.3.1.15
   Glycerol 3-phosphate + Palmitoyl-ACP (n-C16:0ACP) => 1-hexadecanoyl-sn-glycerol 3-phosphate + Acyl carrier protein  (cytosol)

21. 1-hexadecanoyl-sn-glycerol 3-phosphate O-acyltransferase (n-C16:0) (AGPAT160), EC 2.3.1.51
   1-hexadecanoyl-sn-glycerol 3-phosphate + Palmitoyl-ACP (n-C16:0ACP) => Acyl carrier protein + 1,2-dihexadecanoyl-sn-glycerol 3-phosphate  (cytosol)
   Genes: WP_024998996.1

22. CDP-diacylglycerol synthetase (n-C16:0) (DASYN160), EC 2.7.7.41
   CTP + H+ + 1,2-dihexadecanoyl-sn-glycerol 3-phosphate => CDP-1,2-dihexadecanoylglycerol + Diphosphate  (cytosol)
   Genes: WP_024998843.1

23. Phosphatidylserine syntase (n-C16:0) (PSSA160), EC 2.7.8.8
   CDP-1,2-dihexadecanoylglycerol + L-Serine => CMP + H+ + Phosphatidylserine (dihexadecanoyl, n-C16:0)  (cytosol)
   Genes: WP_036885252.1

24. Phosphatidylserine decarboxylase (n-C16:0) (PSD160), EC 4.1.1.65
   H+ + Phosphatidylserine (dihexadecanoyl, n-C16:0) => CO2 + Phosphatidylethanolamine (dihexadecanoyl, n-C16:0)  (cytosol)
   Genes: WP_024999029.1

25. Glycerol-3-phosphate acyltransferase (C16:1) (G3PAT161), EC 2.3.1.15
   Glycerol 3-phosphate + Cis-hexadec-9-enoyl-[acyl-carrier protein] (n-C16:1) => 1-hexadec-9-enoyl-sn-glycerol 3-phosphate + Acyl carrier protein  (cytosol)

26. 1-hexadec-7-enoyl-sn-glycerol 3-phosphate O-acyltransferase (n-C16:1) (AGPAT161), EC 2.3.1.51
   1-hexadec-9-enoyl-sn-glycerol 3-phosphate + Cis-hexadec-9-enoyl-[acyl-carrier protein] (n-C16:1) => Acyl carrier protein + 1,2-dihexadec-9-enoyl-sn-glycerol 3-phosphate  (cytosol)
   Genes: WP_024998996.1

27. CDP-diacylglycerol synthetase (n-C16:1) (DASYN161), EC 2.7.7.41
   CTP + H+ + 1,2-dihexadec-9-enoyl-sn-glycerol 3-phosphate => CDP-1,2-dihexadec-9-enoylglycerol + Diphosphate  (cytosol)
   Genes: WP_024998843.1

28. Phosphatidylserine syntase (n-C16:1) (PSSA161), EC 2.7.8.8
   CDP-1,2-dihexadec-9-enoylglycerol + L-Serine => CMP + H+ + Phosphatidylserine (dihexadec-9-enoyl, n-C16:1)  (cytosol)
   Genes: WP_036885252.1

29. Phosphatidylserine decarboxylase (n-C16:1) (PSD161), EC 4.1.1.65
   H+ + Phosphatidylserine (dihexadec-9-enoyl, n-C16:1) => CO2 + Phosphatidylethanolamine (dihexadec-9enoyl, n-C16:1)  (cytosol)
   Genes: WP_024999029.1

30. Glycerol-3-phosphate acyltransferase (C18:0) (G3PAT180), EC 2.3.1.15
   Glycerol 3-phosphate + Octadecanoyl-ACP (n-C18:0ACP) => 1-octadecanoyl-sn-glycerol 3-phosphate + Acyl carrier protein  (cytosol)

31. 1-octadecanoyl-sn-glycerol 3-phosphate O-acyltransferase (n-C18:0) (AGPAT180), EC 2.3.1.51
   1-octadecanoyl-sn-glycerol 3-phosphate + Octadecanoyl-ACP (n-C18:0ACP) => Acyl carrier protein + 1,2-dioctadecanoyl-sn-glycerol 3-phosphate  (cytosol)
   Genes: WP_024998996.1

32. CDP-diacylglycerol synthetase (n-C18:0) (DASYN180), EC 2.7.7.41
   CTP + H+ + 1,2-dioctadecanoyl-sn-glycerol 3-phosphate => CDP-1,2-dioctadecanoylglycerol + Diphosphate  (cytosol)
   Genes: WP_024998843.1

33. Phosphatidylserine syntase (n-C18:0) (PSSA180), EC 2.7.8.8
   CDP-1,2-dioctadecanoylglycerol + L-Serine => CMP + H+ + Phosphatidylserine (dioctadecanoyl, n-C18:0)  (cytosol)
   Genes: WP_036885252.1

34. Phosphatidylserine decarboxylase (n-C18:0) (PSD180), EC 4.1.1.65
   H+ + Phosphatidylserine (dioctadecanoyl, n-C18:0) => CO2 + Phosphatidylethanolamine (dioctadecanoyl, n-C18:0)  (cytosol)
   Genes: WP_024999029.1

35. Glycerol-3-phosphate acyltransferase (C18:1) (G3PAT181), EC 2.3.1.15
   Glycerol 3-phosphate + Cis-octadec-11-enoyl-[acyl-carrier protein] (n-C18:1) => 1-octadec-11-enoyl-sn-glycerol 3-phosphate + Acyl carrier protein  (cytosol)

36. 1-octadec-7-enoyl-sn-glycerol 3-phosphate O-acyltransferase (n-C18:1) (AGPAT181), EC 2.3.1.51
   1-octadec-11-enoyl-sn-glycerol 3-phosphate + Cis-octadec-11-enoyl-[acyl-carrier protein] (n-C18:1) => Acyl carrier protein + 1,2-dioctadec-11-enoyl-sn-glycerol 3-phosphate  (cytosol)
   Genes: WP_024998996.1

37. CDP-diacylglycerol synthetase (n-C18:1) (DASYN181), EC 2.7.7.41
   CTP + H+ + 1,2-dioctadec-11-enoyl-sn-glycerol 3-phosphate => CDP-1,2-dioctadec-11-enoylglycerol + Diphosphate  (cytosol)
   Genes: WP_024998843.1

38. Phosphatidylserine syntase (n-C18:1) (PSSA181), EC 2.7.8.8
   CDP-1,2-dioctadec-11-enoylglycerol + L-Serine => CMP + H+ + Phosphatidylserine (dioctadec-11-enoyl, n-C18:1)  (cytosol)
   Genes: WP_036885252.1

39. Phosphatidylserine decarboxylase (n-C18:1) (PSD181), EC 4.1.1.65
   H+ + Phosphatidylserine (dioctadec-11-enoyl, n-C18:1) => CO2 + Phosphatidylethanolamine (dioctadec-11-enoyl, n-C18:1)  (cytosol)
   Genes: WP_024999029.1

40. Glycerol-3-phosphate dehydrogenase (NAD) (G3PD1), EC 1.1.1.94
   Glycerol 3-phosphate + NAD+ <=> Dihydroxyacetone phosphate + H+ + NADH  (cytosol)
   Genes: WP_024998973.1

41. 2-acyl-glycerophospho-glycerol acyltransferase (n-C16:1) (2AGPGAT161)
   2-Acyl-sn-glycero-3-phosphoglycerol (n-C16:1) + ATP + Hexadecenoate (n-C16:1) => AMP + Phosphatidylglycerol (dihexadec-9-enoyl, n-C16:1) + Diphosphate  (cytosol)
   Genes: WP_024998109.1

42. Lysophospholipase L2 (2-acylglycerophosphotidate, n-C18:0) (LPLIPAL2A180), EC 3.1.1.5
   2-octadecanoyl-sn-glycerol 3-phosphate + H2O => Glycerol 3-phosphate + 2 H+ + Octadecanoate (n-C18:0)  (cytosol)

43. 2-acyl-glycerophospho-ethanolamine acyltransferase (n-C18:0) (2AGPEAT180), EC 2.3.1.40
   2-Acyl-sn-glycero-3-phosphoethanolamine (n-C18:0) + ATP + Octadecanoate (n-C18:0) => AMP + Phosphatidylethanolamine (dioctadecanoyl, n-C18:0) + Diphosphate  (cytosol)
   Genes: WP_024998109.1

44. 2-acyl-glycerophospho-glycerol acyltransferase (n-C18:0) (2AGPGAT180)
   2-Acyl-sn-glycero-3-phosphoglycerol (n-C18:0) + ATP + Octadecanoate (n-C18:0) => AMP + Phosphatidylglycerol (dioctadecanoyl, n-C18:0) + Diphosphate  (cytosol)
   Genes: WP_024998109.1

45. Lysophospholipase L2 (2-acylglycerophosphotidate, n-C18:1) (LPLIPAL2A181)
   2-octadec-11-enoyl-sn-glycerol 3-phosphate + H2O => Glycerol 3-phosphate + 2 H+ + Octadecenoate (n-C18:1)  (cytosol)

46. 2-acyl-glycerophospho-glycerol acyltransferase (n-C18:1) (2AGPGAT181)
   2-Acyl-sn-glycero-3-phosphoglycerol (n-C18:1) + ATP + Octadecenoate (n-C18:1) => AMP + Phosphatidylglycerol (dioctadec-11-enoyl, n-C18:1) + Diphosphate  (cytosol)
   Genes: WP_024998109.1

47. Lysophospholipase L2 (2-acylglycerophosphoethanolamine, n-C12:0) (LPLIPAL2E120)
   2-Acyl-sn-glycero-3-phosphoethanolamine (n-C12:0) + H2O => Dodecanoate (n-C12:0) + Sn-Glycero-3-phosphoethanolamine + H+  (cytosol)

48. 2-acyl-glycerophospho-ethanolamine acyltransferase (n-C12:0) (2AGPEAT120)
   2-Acyl-sn-glycero-3-phosphoethanolamine (n-C12:0) + ATP + Dodecanoate (n-C12:0) => AMP + Phosphatidylethanolamine (didodecanoyl, n-C12:0) + Diphosphate  (cytosol)
   Genes: WP_024998109.1

49. 2-acyl-glycerophospho-glycerol acyltransferase (n-C12:0) (2AGPGAT120)
   2-Acyl-sn-glycero-3-phosphoglycerol (n-C12:0) + ATP + Dodecanoate (n-C12:0) => AMP + Phosphatidylglycerol (didodecanoyl, n-C12:0) + Diphosphate  (cytosol)
   Genes: WP_024998109.1

50. Glycerophosphodiester phosphodiesterase (Glycerophosphoethanolamine) (GPDDA2), EC 3.1.4.46
   Sn-Glycero-3-phosphoethanolamine + H2O => Ethanolamine + Glycerol 3-phosphate + H+  (cytosol)

51. Lysophospholipase L2 (2-acylglycerophosphoethanolamine, n-C14:0) (LPLIPAL2E140)
   2-Acyl-sn-glycero-3-phosphoethanolamine (n-C14:0) + H2O => Sn-Glycero-3-phosphoethanolamine + H+ + Tetradecanoate (n-C14:0)  (cytosol)

52. 2-acyl-glycerophospho-ethanolamine acyltransferase (n-C14:0) (2AGPEAT140)
   2-Acyl-sn-glycero-3-phosphoethanolamine (n-C14:0) + ATP + Tetradecanoate (n-C14:0) => AMP + Phosphatidylethanolamine (ditetradecanoyl, n-C14:0) + Diphosphate  (cytosol)
   Genes: WP_024998109.1

53. 2-acyl-glycerophospho-glycerol acyltransferase (n-C14:0) (2AGPGAT140)
   2-Acyl-sn-glycero-3-phosphoglycerol (n-C14:0) + ATP + Tetradecanoate (n-C14:0) => AMP + Phosphatidylglycerol (ditetradecanoyl, n-C14:0) + Diphosphate  (cytosol)
   Genes: WP_024998109.1

54. Lysophospholipase L2 (2-acylglycerophosphoethanolamine, n-C14:1) (LPLIPAL2E141)
   2-Acyl-sn-glycero-3-phosphoethanolamine (n-C14:1) + H2O => Sn-Glycero-3-phosphoethanolamine + H+ + Tetradecenoate (n-C14:1)  (cytosol)

55. 2-acyl-glycerophospho-ethanolamine acyltransferase (n-C14:1) (2AGPEAT141)
   2-Acyl-sn-glycero-3-phosphoethanolamine (n-C14:1) + ATP + Tetradecenoate (n-C14:1) => AMP + Phosphatidylethanolamine (ditetradec-7-enoyl, n-C14:1) + Diphosphate  (cytosol)
   Genes: WP_024998109.1

56. 2-acyl-glycerophospho-glycerol acyltransferase (n-C14:1) (2AGPGAT141)
   2-Acyl-sn-glycero-3-phosphoglycerol (n-C14:1) + ATP + Tetradecenoate (n-C14:1) => AMP + Phosphatidylglycerol (ditetradec-7-enoyl, n-C14:1) + Diphosphate  (cytosol)
   Genes: WP_024998109.1

57. Lysophospholipase L2 (2-acylglycerophosphoethanolamine, n-C16:1) (LPLIPAL2E161)
   2-Acyl-sn-glycero-3-phosphoethanolamine (n-C16:1) + H2O => Sn-Glycero-3-phosphoethanolamine + H+ + Hexadecenoate (n-C16:1)  (cytosol)

58. Lysophospholipase L2 (2-acylglycerophosphoethanolamine, n-C18:1) (LPLIPAL2E181)
   2-Acyl-sn-glycero-3-phosphoethanolamine (n-C18:1) + H2O => Sn-Glycero-3-phosphoethanolamine + H+ + Octadecenoate (n-C18:1)  (cytosol)

59. Phospholipase A1 (phosphatidate, n-C16:1) (periplasm) (PLIPA1A161pp)
   H2O + 1,2-dihexadec-9-enoyl-sn-glycerol 3-phosphate => 2-hexadec-9-enoyl-sn-glycerol 3-phosphate + Hexadecenoate (n-C16:1)  (periplasm)

60. Phospholipase A1 (phosphatidate, n-C18:0) (periplasm) (PLIPA1A180pp), EC 3.1.1.32
   H2O + 1,2-dioctadecanoyl-sn-glycerol 3-phosphate => 2-octadecanoyl-sn-glycerol 3-phosphate + Octadecanoate (n-C18:0)  (periplasm)

61. Phospholipase A1 (phosphatidate, n-C18:1) (periplasm) (PLIPA1A181pp)
   H2O + 1,2-dioctadec-11-enoyl-sn-glycerol 3-phosphate => 2-octadec-11-enoyl-sn-glycerol 3-phosphate + Octadecenoate (n-C18:1)  (periplasm)

62. Phospholipase A1 (phosphatidylethanolamine, n-C12:0) (periplasm) (PLIPA1E120pp)
   H2O + Phosphatidylethanolamine (didodecanoyl, n-C12:0) => 2-Acyl-sn-glycero-3-phosphoethanolamine (n-C12:0) + Dodecanoate (n-C12:0) + H+  (periplasm)

63. Phospholipase A1 (phosphatidylethanolamine, n-C14:0) (periplasm) (PLIPA1E140pp)
   H2O + Phosphatidylethanolamine (ditetradecanoyl, n-C14:0) => 2-Acyl-sn-glycero-3-phosphoethanolamine (n-C14:0) + H+ + Tetradecanoate (n-C14:0)  (periplasm)

64. Phospholipase A1 (phosphatidylethanolamine, n-C14:1) (periplasm) (PLIPA1E141pp)
   H2O + Phosphatidylethanolamine (ditetradec-7-enoyl, n-C14:1) => 2-Acyl-sn-glycero-3-phosphoethanolamine (n-C14:1) + H+ + Tetradecenoate (n-C14:1)  (periplasm)

65. Phospholipase A1 (phosphatidylethanolamine, n-C16:1) (periplasm) (PLIPA1E161pp)
   H2O + Phosphatidylethanolamine (dihexadec-9enoyl, n-C16:1) => 2-Acyl-sn-glycero-3-phosphoethanolamine (n-C16:1) + H+ + Hexadecenoate (n-C16:1)  (periplasm)

66. Phospholipase A1 (phosphatidylethanolamine, n-C18:1) (periplasm) (PLIPA1E181pp)
   H2O + Phosphatidylethanolamine (dioctadec-11-enoyl, n-C18:1) => 2-Acyl-sn-glycero-3-phosphoethanolamine (n-C18:1) + H+ + Octadecenoate (n-C18:1)  (periplasm)

67. Phospholipase A1 (phosphatidylglycerol, n-C12:0) (periplasm) (PLIPA1G120pp)
   H2O + Phosphatidylglycerol (didodecanoyl, n-C12:0) => 2-Acyl-sn-glycero-3-phosphoglycerol (n-C12:0) + Dodecanoate (n-C12:0) + H+  (periplasm)

68. Phospholipase A1 (phosphatidylglycerol, n-C14:0) (periplasm) (PLIPA1G140pp)
   H2O + Phosphatidylglycerol (ditetradecanoyl, n-C14:0) => 2-Acyl-sn-glycero-3-phosphoglycerol (n-C14:0) + H+ + Tetradecanoate (n-C14:0)  (periplasm)

69. Phospholipase A1 (phosphatidylglycerol, n-C14:1) (periplasm) (PLIPA1G141pp)
   H2O + Phosphatidylglycerol (ditetradec-7-enoyl, n-C14:1) => 2-Acyl-sn-glycero-3-phosphoglycerol (n-C14:1) + H+ + Tetradecenoate (n-C14:1)  (periplasm)

70. Phospholipase A1 (phosphatidylglycerol, n-C16:0) (periplasm) (PLIPA1G160pp)
   H2O + Phosphatidylglycerol (dihexadecanoyl, n-C16:0) => 2-Acyl-sn-glycero-3-phosphoglycerol (n-C16:0) + H+ + Hexadecanoate (n-C16:0)  (periplasm)

71. Phospholipase A1 (phosphatidylglycerol, n-C16:1) (periplasm) (PLIPA1G161pp)
   H2O + Phosphatidylglycerol (dihexadec-9-enoyl, n-C16:1) => 2-Acyl-sn-glycero-3-phosphoglycerol (n-C16:1) + H+ + Hexadecenoate (n-C16:1)  (periplasm)

72. Phospholipase A1 (phosphatidylglycerol, n-C18:0) (periplasm) (PLIPA1G180pp)
   H2O + Phosphatidylglycerol (dioctadecanoyl, n-C18:0) => 2-Acyl-sn-glycero-3-phosphoglycerol (n-C18:0) + H+ + Octadecanoate (n-C18:0)  (periplasm)

73. Phospholipase A1 (phosphatidylglycerol, n-C18:1) (periplasm) (PLIPA1G181pp)
   H2O + Phosphatidylglycerol (dioctadec-11-enoyl, n-C18:1) => 2-Acyl-sn-glycero-3-phosphoglycerol (n-C18:1) + H+ + Octadecenoate (n-C18:1)  (periplasm)

74. Phospholipase A2 (phosphatidylethanolamine, n-C16:0) (periplasm) (PLIPA2E160pp)
   H2O + Phosphatidylethanolamine (dihexadecanoyl, n-C16:0) => 1-Acyl-sn-glycero-3-phosphoethanolamine (n-C16:0) + H+ + Hexadecanoate (n-C16:0)  (periplasm)

75. Lysophospholipase L1 (2-acylglycerophosphoethanolamine, n-C16:0) (periplasm) (LPLIPAL1E160pp)
   1-Acyl-sn-glycero-3-phosphoethanolamine (n-C16:0) + H2O => Sn-Glycero-3-phosphoethanolamine + H+ + Hexadecanoate (n-C16:0)  (periplasm)

76. Phospholipase A2 (phosphatidylethanolamine, n-C18:0) (periplasm) (PLIPA2E180pp)
   H2O + Phosphatidylethanolamine (dioctadecanoyl, n-C18:0) => 1-Acyl-sn-glycero-3-phosphoethanolamine (n-C18:0) + H+ + Octadecanoate (n-C18:0)  (periplasm)

77. Lysophospholipase L1 (2-acylglycerophosphoethanolamine, n-C18:0) (periplasm) (LPLIPAL1E180pp)
   1-Acyl-sn-glycero-3-phosphoethanolamine (n-C18:0) + H2O => Sn-Glycero-3-phosphoethanolamine + H+ + Octadecanoate (n-C18:0)  (periplasm)

78. Sulfite reductase (SO3R)
   5 H+ + 3 NADH + Sulfite => 3 H2O + Hydrogen sulfide + 3 NAD+  (cytosol)

Genes: WP_024998109.1, WP_024998996.1, WP_024998843.1, WP_024998973.1, WP_024999029.1, WP_036885252.1